Organism: Ruminiclostridium herbifermentans. Proteins placed by automatic annotation (unreviewed entries).

Sub-pathway: L-serine from 3-phospho-D-glycerate
Step 1 of 3: phosphoglycerate dehydrogenase (EC 1.1.1.95); 2-oxoglutarate reductase (EC 1.1.1.399). Genes: EHE19_006365 (A0A4V6EQB3)
  (2R)-3-phosphoglycerate + NAD(+) = 3-phosphooxypyruvate + NADH + H(+) [RHEA:12641]
  (R)-2-hydroxyglutarate + NAD(+) = 2-oxoglutarate + NADH + H(+) [RHEA:49612]

Pathway: L-serine biosynthesis (amino-acid biosynthesis) in Ruminiclostridium herbifermentans.
